L-tryptophan biosynthesis in Actinomyces marmotae

Class: Amino-acid biosynthesis. Proteins placed by automatic annotation (unreviewed entries).

Sub-pathway: L-tryptophan from chorismate
Step 2 of 5: anthranilate phosphoribosyltransferase (EC 2.4.2.18). Genes: trpD (HPC72_04290, A0A6M8B1C5)
  N-(5-phospho-beta-D-ribosyl)anthranilate + diphosphate = 5-phospho-alpha-D-ribose 1-diphosphate + anthranilate [RHEA:11768]
Step 4 of 5: indole-3-glycerol-phosphate synthase (EC 4.1.1.48). Genes: HPC72_04860 (A0A6M8B9W4)
  1-(2-carboxyphenylamino)-1-deoxy-D-ribulose 5-phosphate + H(+) = (1S,2R)-1-C-(indol-3-yl)glycerol 3-phosphate + CO2 + H2O [RHEA:23476]
Step 5 of 5: tryptophan synthase (EC 4.2.1.20). Genes: trpA (HPC72_04280, A0A6M8B4J9), trpB (HPC72_04305, A0A6M8B9K6)
  (1S,2R)-1-C-(indol-3-yl)glycerol 3-phosphate + L-serine = D-glyceraldehyde 3-phosphate + L-tryptophan + H2O [RHEA:10532]
Step 5 of 5: tryptophan synthase (EC 4.2.1.20); indole-3-glycerol-phosphate synthase (EC 4.1.1.48). Genes: trpB (HPC72_04285, A0A6M8B844)
  (1S,2R)-1-C-(indol-3-yl)glycerol 3-phosphate + L-serine = D-glyceraldehyde 3-phosphate + L-tryptophan + H2O [RHEA:10532]
  1-(2-carboxyphenylamino)-1-deoxy-D-ribulose 5-phosphate + H(+) = (1S,2R)-1-C-(indol-3-yl)glycerol 3-phosphate + CO2 + H2O [RHEA:23476]
